Organism: Nakamurella panacisegetis. Proteins placed by automatic annotation (unreviewed entries).

Sub-pathway: phosphatidylethanolamine from CDP-diacylglycerol
Step 2 of 2: phosphatidylserine decarboxylase (EC 4.1.1.65). Genes: psd (SAMN04515671_0841, A0A1H0JA87)
  a 1,2-diacyl-sn-glycero-3-phospho-L-serine + H(+) = a 1,2-diacyl-sn-glycero-3-phosphoethanolamine + CO2 [RHEA:20828]

Pathway: phosphatidylethanolamine biosynthesis (phospholipid metabolism) in Nakamurella panacisegetis.
